Organism: Paraburkholderia lacunae. Proteins placed by automatic annotation (unreviewed entries).

Sub-pathway: thiamine phosphate from 4-amino-2-methyl-5-diphosphomethylpyrimidine and 4-methyl-5-(2-phosphoethyl)-thiazole
Step 1 of 1: thiamine phosphate synthase (EC 2.5.1.3). Genes: thiE (DLM46_29850, A0A370N0R2)
  2-(2-carboxy-4-methylthiazol-5-yl)ethyl phosphate + 4-amino-2-methyl-5-(diphosphooxymethyl)pyrimidine + 2 H(+) = thiamine phosphate + CO2 + diphosphate [RHEA:47848]
  4-methyl-5-(2-phosphooxyethyl)-thiazole + 4-amino-2-methyl-5-(diphosphooxymethyl)pyrimidine + H(+) = thiamine phosphate + diphosphate [RHEA:22328]
  2-[(2R,5Z)-2-carboxy-4-methylthiazol-5(2H)-ylidene]ethyl phosphate + 4-amino-2-methyl-5-(diphosphooxymethyl)pyrimidine + 2 H(+) = thiamine phosphate + CO2 + diphosphate [RHEA:47844]

Sub-pathway: thiamine diphosphate from thiamine phosphate
Step 1 of 1: thiamine-phosphate kinase (EC 2.7.4.16). Genes: thiL (DLM46_02400, A0A370NGL6)
  thiamine phosphate + ATP = thiamine diphosphate + ADP [RHEA:15913]

Not placed at a step:
Member: phosphomethylpyrimidine synthase (EC 4.1.99.17). Genes: thiC (DLM46_25590, A0A370N369)
  5-amino-1-(5-phospho-beta-D-ribosyl)imidazole + S-adenosyl-L-methionine = 4-amino-2-methyl-5-(phosphooxymethyl)pyrimidine + CO + 5'-deoxyadenosine + formate + L-methionine + 3 H(+) [RHEA:24840]
Member: thiazole synthase (EC 2.8.1.10). Genes: thiG (DLM46_29855, A0A370N0V7)
  [ThiS sulfur-carrier protein]-C-terminal-Gly-aminoethanethioate + 2-iminoacetate + 1-deoxy-D-xylulose 5-phosphate = [ThiS sulfur-carrier protein]-C-terminal Gly-Gly + 2-[(2R,5Z)-2-carboxy-4-methylthiazol-5(2H)-ylidene]ethyl phosphate + 2 H2O + H(+) [RHEA:26297]
Other members. Genes: DLM46_32075 (A0A370MZP0), thiD (DLM46_13280, A0A370NAA9)

Pathway: thiamine diphosphate biosynthesis (cofactor biosynthesis) in Paraburkholderia lacunae.
